DUS3L: predicted functional interactions
Reactome functional interaction network. Organism: Homo sapiens.

DUS3L has a predicted functional interaction (classifier score) with DUS1L (0.92), LARP7 (0.91), METTL1 (0.90), SSB (0.91), TRIT1 (0.94), TRMT1 (0.89), WDR4 (0.93).